Organism: Utricularia gibba
Source: MapMan bin assignment (PLAZA 5.0)

Carbon-carbon lyase (1):
unitig_747.g21417

Carbon-oxygen lyase (14):
unitig_22.g5115, unitig_0.g995, unitig_32.g11660, unitig_578.g15790, unitig_746.g26809, unitig_61.g26021, unitig_899.g15533, unitig_746.g26810, unitig_8.g4135, unitig_578.g16391, unitig_748.g7850, unitig_32.g11685, unitig_578.g16386, unitig_63.g29482

Carbon-nitrogen lyase (8):
unitig_26.g9421, unitig_749.g13602, unitig_736.g22462, unitig_749.g13601, unitig_0.g2792, unitig_8.g4337, unitig_8.g4336, unitig_46.g18713

Carbon-sulfur lyase (3):
unitig_37.g12506, unitig_46.g18774, unitig_744.g24120

MapMan bin: Enzyme classification > EC_4 lyases
Identifier: 50.4
Parent bin: Enzyme classification
Child terms with annotated genes: Enzyme classification > EC_4 lyases > EC_4.1 carbon-carbon lyase (1); Enzyme classification > EC_4 lyases > EC_4.2 carbon-oxygen lyase (14); Enzyme classification > EC_4 lyases > EC_4.3 carbon-nitrogen lyase (8); Enzyme classification > EC_4 lyases > EC_4.4 carbon-sulfur lyase (3)
